Organism: Marinobacter santoriniensis NKSG1. Proteins placed by automatic annotation (unreviewed entries).

Sub-pathway: L-methionine from S-methyl-5-thio-alpha-D-ribose 1-phosphate
Step 1 of 6: S-methyl-5-thioribose-1-phosphate isomerase (EC 5.3.1.23). Genes: mtnA (MSNKSG1_03772, M7CT82)
  5-(methylsulfanyl)-alpha-D-ribose 1-phosphate = 5-(methylsulfanyl)-D-ribulose 1-phosphate [RHEA:19989]
  5-deoxy-alpha-D-ribose 1-phosphate = 5-deoxy-D-ribulose 1-phosphate [RHEA:61296]
Step 2 of 6: methylthioribulose 1-phosphate dehydratase (EC 4.2.1.109). Genes: mtnB (MSNKSG1_03921, M7CTL0)
  5-(methylsulfanyl)-D-ribulose 1-phosphate = 5-methylsulfanyl-2,3-dioxopentyl phosphate + H2O [RHEA:15549]
Step 3 of 6: acireductone synthase (EC 3.1.3.77). Genes: mtnC (MSNKSG1_03931, M7CS63)
  5-methylsulfanyl-2,3-dioxopentyl phosphate + H2O = 1,2-dihydroxy-5-(methylsulfanyl)pent-1-en-3-one + phosphate [RHEA:21700]
Step 5 of 6: acireductone dioxygenase (Ni(2+)-requiring) (EC 1.13.11.53); acireductone dioxygenase (Fe(2+)-requiring) (EC 1.13.11.54). Genes: mtnD (MSNKSG1_03926, M7CW73)
  1,2-dihydroxy-5-(methylsulfanyl)pent-1-en-3-one + O2 = 3-(methylsulfanyl)propanoate + CO + formate + 2 H(+) [RHEA:14161]
  1,2-dihydroxy-5-(methylsulfanyl)pent-1-en-3-one + O2 = 4-methylsulfanyl-2-oxobutanoate + formate + 2 H(+) [RHEA:24504]

Pathway: L-methionine biosynthesis via salvage pathway (amino-acid biosynthesis) in Marinobacter santoriniensis NKSG1.
